Urea degradation in Halobellus ruber

Class: Nitrogen metabolism. Proteins placed by automatic annotation (unreviewed entries).

Sub-pathway: CO(2) and NH(3) from urea (urease route)
Step 1 of 1: urease (EC 3.5.1.5). Genes: ureB (H5V44_06975, A0A7J9SGG5), ureA (H5V44_06985, A0A7J9SHR7), ureC (H5V44_06980, A0A7J9SLY2)
  urea + 2 H2O + H(+) = hydrogencarbonate + 2 NH4(+) [RHEA:20557]
